L-threonine biosynthesis in Orlajensenia leifsoniae

Class: Amino-acid biosynthesis. Proteins placed by automatic annotation (unreviewed entries).

Sub-pathway: L-threonine from L-aspartate
Step 1 of 5: aspartate kinase (EC 2.7.2.4). Genes: E4M00_12770 (A0A4Y9QWZ6)
  L-aspartate + ATP = 4-phospho-L-aspartate + ADP [RHEA:23776]
Step 2 of 5: aspartate-semialdehyde dehydrogenase (EC 1.2.1.11). Genes: asd (E4M00_12775, A0A4Y9QXW6)
  L-aspartate 4-semialdehyde + phosphate + NADP(+) = 4-phospho-L-aspartate + NADPH + H(+) [RHEA:24284]
Step 3 of 5: homoserine dehydrogenase (EC 1.1.1.3). Genes: E4M00_13895 (A0A4Y9QV75)
  L-homoserine + NAD(+) = L-aspartate 4-semialdehyde + NADH + H(+) [RHEA:15757]
  L-homoserine + NADP(+) = L-aspartate 4-semialdehyde + NADPH + H(+) [RHEA:15761]
Step 4 of 5: homoserine kinase (EC 2.7.1.39). Genes: thrB (E4M00_13885, A0A4Y9QW03)
  L-homoserine + ATP = O-phospho-L-homoserine + ADP + H(+) [RHEA:13985]
Step 5 of 5: threonine synthase (EC 4.2.3.1). Genes: E4M00_13890 (A0A4Y9QWV9)
  O-phospho-L-homoserine + H2O = L-threonine + phosphate [RHEA:10840]
